A KEGG organism pathway
Organism: Arcobacter iocasae (Prokaryotes > Bacteria > Campylobacterota > Arcobacter)
Projected from a reference pathway through KEGG orthologs, so not all of it need apply to this organism.
Only part of this genome's gene assignments is listed here.

[Reactions]
L-Tyrosine => L-Tyrosyl-tRNA(Tyr). ATP + L-Tyrosine + tRNA(Tyr) <=> AMP + Diphosphate + L-Tyrosyl-tRNA(Tyr) (R02918, EC 6.1.1.1). Catalysed by tyrosyl-tRNA synthetase: tyrS (LXN10_11155).
L-Alanine => L-Alanyl-tRNA. ATP + L-Alanine + tRNA(Ala) <=> AMP + Diphosphate + L-Alanyl-tRNA (R03038, EC 6.1.1.7). Catalysed by alanyl-tRNA synthetase: alaS (LXN10_08725).
L-Arginine => L-Arginyl-tRNA(Arg). ATP + L-Arginine + tRNA(Arg) <=> AMP + Diphosphate + L-Arginyl-tRNA(Arg) (R03646, EC 6.1.1.19). Catalysed by arginyl-tRNA synthetase: argS (LXN10_08625).
L-Asparaginyl-tRNA(Asn) => L-Aspartyl-tRNA(Asn). L-Asparaginyl-tRNA(Asn) + L-Glutamate + Orthophosphate + ADP <=> L-Aspartyl-tRNA(Asn) + L-Glutamine + ATP + H2O (R04212, EC 6.3.5.6). Catalysed by aspartyl-tRNA(Asn)/glutamyl-tRNA(Gln) amidotransferase subunit A: gatA (LXN10_13385); aspartyl-tRNA(Asn)/glutamyl-tRNA(Gln) amidotransferase subunit B: gatB (LXN10_07225); aspartyl-tRNA(Asn)/glutamyl-tRNA(Gln) amidotransferase subunit C: gatC (LXN10_05080).
L-Cysteine => L-Cysteinyl-tRNA(Cys). ATP + L-Cysteine + tRNA(Cys) <=> AMP + Diphosphate + L-Cysteinyl-tRNA(Cys) (R03650, EC 6.1.1.16). Catalysed by cysteinyl-tRNA synthetase: cysS (LXN10_04985).
Glutaminyl-tRNA => L-Glutamyl-tRNA(Gln). Glutaminyl-tRNA + L-Glutamate + Orthophosphate + ADP <=> L-Glutamyl-tRNA(Gln) + L-Glutamine + ATP + H2O (R03905, EC 6.3.5.7). Catalysed by aspartyl-tRNA(Asn)/glutamyl-tRNA(Gln) amidotransferase subunit A: gatA; aspartyl-tRNA(Asn)/glutamyl-tRNA(Gln) amidotransferase subunit B: gatB; aspartyl-tRNA(Asn)/glutamyl-tRNA(Gln) amidotransferase subunit C: gatC.
Glycine => Glycyl-tRNA(Gly). ATP + Glycine + tRNA(Gly) <=> AMP + Diphosphate + Glycyl-tRNA(Gly) (R03654, EC 6.1.1.14). Catalysed by glycyl-tRNA synthetase alpha chain: glyQ (LXN10_03250); glycyl-tRNA synthetase beta chain: glyS (LXN10_14915).
L-Isoleucine => L-Isoleucyl-tRNA(Ile). ATP + L-Isoleucine + tRNA(Ile) <=> AMP + Diphosphate + L-Isoleucyl-tRNA(Ile) (R03656, EC 6.1.1.5). Catalysed by isoleucyl-tRNA synthetase: ileS (LXN10_10450).
L-Leucine => L-Leucyl-tRNA. ATP + L-Leucine + tRNA(Leu) <=> AMP + Diphosphate + L-Leucyl-tRNA (R03657, EC 6.1.1.4). Catalysed by leucyl-tRNA synthetase: leuS (LXN10_09755).
L-Lysine => L-Lysyl-tRNA. ATP + L-Lysine + tRNA(Lys) <=> AMP + Diphosphate + L-Lysyl-tRNA (R03658, EC 6.1.1.6). Catalysed by lysyl-tRNA synthetase, class II: lysS (LXN10_11205).
L-Methionine => L-Methionyl-tRNA. ATP + L-Methionine + tRNA(Met) <=> AMP + Diphosphate + L-Methionyl-tRNA (R03659, EC 6.1.1.10). Catalysed by methionyl-tRNA synthetase: metG (LXN10_14995).
L-Methionyl-tRNA + 10-Formyltetrahydrofolate <=> Tetrahydrofolate + N-Formylmethionyl-tRNA (R03940, EC 2.1.2.9). Catalysed by methionyl-tRNA formyltransferase: fmt (LXN10_02490).
L-Phenylalanine => L-Phenylalanyl-tRNA(Phe). ATP + L-Phenylalanine + tRNA(Phe) <=> AMP + Diphosphate + L-Phenylalanyl-tRNA(Phe) (R03660, EC 6.1.1.20). Catalysed by phenylalanyl-tRNA synthetase alpha chain: pheS (LXN10_09025); phenylalanyl-tRNA synthetase beta chain: pheT (LXN10_09020).
L-Serine => L-Seryl-tRNA(Ser). ATP + L-Serine + tRNA(Ser) <=> AMP + Diphosphate + L-Seryl-tRNA(Ser) (R03662, EC 6.1.1.11). Catalysed by seryl-tRNA synthetase: serS (LXN10_09375).
L-Threonine => L-Threonyl-tRNA(Thr). ATP + L-Threonine + tRNA(Thr) <=> AMP + Diphosphate + L-Threonyl-tRNA(Thr) (R03663, EC 6.1.1.3). Catalysed by threonyl-tRNA synthetase: thrS (LXN10_08135).
L-Tryptophan => L-Tryptophanyl-tRNA(Trp). ATP + L-Tryptophan + tRNA(Trp) <=> AMP + Diphosphate + L-Tryptophanyl-tRNA(Trp) (R03664, EC 6.1.1.2). Catalysed by tryptophanyl-tRNA synthetase: trpS (LXN10_09260).
L-Aspartate => L-Aspartyl-tRNA(Asp). tRNA(Asp) + L-Aspartate + ATP <=> L-Aspartyl-tRNA(Asp) + Diphosphate + AMP (R05577, EC 6.1.1.12). Catalysed by aspartyl-tRNA synthetase: aspS (LXN10_12035).
L-Glutamate => L-Glutamyl-tRNA(Glu). tRNA(Glu) + L-Glutamate + ATP <=> L-Glutamyl-tRNA(Glu) + Diphosphate + AMP (R05578, EC 6.1.1.17). Catalysed by glutamyl-tRNA synthetase: gltX (LXN10_07410), gltX (LXN10_15030).
L-Serine => L-Seryl-tRNA(Sec). ATP + L-Serine + tRNA(Sec) <=> AMP + Diphosphate + L-Seryl-tRNA(Sec) (R08218, EC 6.1.1.11). Catalysed by seryl-tRNA synthetase: serS.
L-Seryl-tRNA(Sec) => L-Selenocysteinyl-tRNA(Sec). L-Seryl-tRNA(Sec) + Selenophosphoric acid <=> L-Selenocysteinyl-tRNA(Sec) + Orthophosphate (R08219, EC 2.9.1.1). Catalysed by L-seryl-tRNA(Ser) seleniumtransferase: selA (LXN10_11490).

[Other genes on the map]
LXN10_10420: tRNA-Asp [K14221]
LXN10_03510: tRNA-Cys [K14222]

Name of this pathway: Aminoacyl-tRNA biosynthesis - Arcobacter iocasae
KEGG pathway aie00970
Class: Genetic Information Processing > Translation
